# Cellular respiration > oxidative phosphorylation > cytochrome c reductase complex > component QCR9

Organism: Marchantia polymorpha
Source: MapMan bin assignment (PLAZA 5.0)

Genes assigned to this bin (1):
- Mapoly0074s0034

Identifier: 2.4.3.8
Parent bin: Cellular respiration > oxidative phosphorylation > cytochrome c reductase complex
